# Taurine Metabolism (SMP0385132, PW393504)

Organism: Campylobacter hyointestinalis subsp. hyointestinalis LMG 9260
Category: Metabolite Pathway / Metabolic
Propagated by homology from SMP0000797

## Description
Taurine enters into the cytoplasm through a taurine ATP-binding cassette (ABC) transporters. Once inside, the enzyme taurine dioxygenase encourages the interaction between taurine, oxoglutaric acid and oxygen resulting in the release of succinic acid, sulfite, aminoacetaldehyde, and carbon dioxide.

## Proteins
ATP synthase subunit alpha

## Genes in the diagram
atpA

## Compounds and other labels in the diagram
Adenosine diphosphate; Adenosine triphosphate; Aminoacetaldehyde; Carbon dioxide; Hydrogen Ion; Oxoglutaric acid; Oxygen; Phosphate; Succinic acid; Sulfite; Taurine; Water